Organism: Glycine max
Source: MapMan bin assignment (PLAZA 5.0)

Genes assigned to this bin (8):
LOC100816693, LOC100796881, LOC100800246, LOC100818630, LOC100784725, LOC100805061, LOC100794302, LOC100784714

MapMan bin: Cytoskeleton organisation > microtubular network > Kinesin microtubule-based motor protein activities > motor protein (Kinesin-5)
Identifier: 20.1.3.4
Parent bin: Cytoskeleton organisation > microtubular network > Kinesin microtubule-based motor protein activities
